One carbon pool by folate in Levilactobacillus hammesii DSM 16381
Subsystem of Lactobacillus hammesii DSM 16381 (Tjmoutinho/Lactobacillus), a genome-scale metabolic model of Levilactobacillus hammesii DSM 16381. It holds 8 reactions and 5 genes.
The model file names no subsystems; reactions are grouped by the subsystem or pathway that their identifiers have in BiGG, VMH, KEGG or MetaCyc, so a group may be only a fragment of its pathway.

1. 5,10-methylenetetrahydrofolate:NADP+ oxidoreductase, EC 1.5.1.5
   NADP + 5-10-Methylenetetrahydrofolate <-> NADPH + 5-10-Methenyltetrahydrofolate  (cytosol)
   Genes: 1423753_._3_._peg_._1607 and 1423753_._3_._peg_._1607

2. 5,10-Methenyltetrahydrofolate 5-hydrolase(decyclizing), EC 3.5.4.9
   H2O + 5-10-Methenyltetrahydrofolate <-> H+ + 10-Formyltetrahydrofolate  (cytosol)
   Genes: 1423753_._3_._peg_._2146 or (1423753_._3_._peg_._1607 and 1423753_._3_._peg_._1607)

3. Formate:tetrahydrofolate ligase (ADP-forming), EC 6.3.4.3
   ATP + Formate + Tetrahydrofolate <-> ADP + Phosphate + 10-Formyltetrahydrofolate  (cytosol)
   Genes: 1423753_._3_._peg_._2146

4. 5-Formyltetrahydrofolate:L-glutamate N-formiminotransferase, EC 2.1.2.5
   L-Glutamate + 5-Formyltetrahydrofolate <-> H+ + Tetrahydrofolate + N-Formyl-L-glutamate  (cytosol)
   Genes: 1423753_._3_._peg_._1593

5. 5,6,7,8-Tetrahydrofolate:NADP+ oxidoreductase, EC 1.5.1.3
   NADP + Tetrahydrofolate <-> NADPH + H+ + Dihydrofolate  (cytosol)
   Genes: 1423753_._3_._peg_._2227

6. Dihydrofolate:NADP+ oxidoreductase, EC 1.5.1.3
   NADP + Dihydrofolate <-> NADPH + H+ + Folate  (cytosol)
   Genes: 1423753_._3_._peg_._2227

7. 5-Formyltetrahydrofolate cyclo-ligase (ADP-forming), EC 6.3.3.2
   ATP + 5-Formyltetrahydrofolate -> ADP + Phosphate + 5-10-Methenyltetrahydrofolate  (cytosol)
   Genes: 1423753_._3_._peg_._1629

8. 5-methyltetrahydrofolate:NADP+ oxidoreductase, EC 1.5.1.20
   NADPH + H+ + 5-10-Methylenetetrahydrofolate -> NADP + 5-Methyltetrahydrofolate  (cytosol)